# A6J9I8
Organism: Rattus norvegicus (translated from human by orthology)
Evidence: text mining, prediction, high-throughput screens or automatic expansion of pathway diagrams; not curated as such by hand
Identifier: A6J9I8

Text-mined or predicted regulation:
- Transcription factors without a cited paper, each regulates transcription of A6J9I8: A0A8I5ZMQ8, A6KC47, Egr1, Esr1, Ets1, Fos, Foxa1, Hnf4a, Tfap2c [PAZAR, DoRothEA confidence D]; Cebpz, Irf3, Srebf1 [ReMap, DoRothEA confidence D]; Nr3c1 [ENCODE-proximal]